Pathway: Bacterial secretion system - Flagellimonas marinaquae
KEGG pathway maqi03070
Organism: Flagellimonas marinaquae (Prokaryotes > Bacteria > Bacteroidota > Flagellimonas)
Projected from a reference pathway through KEGG orthologs, so not all of it need apply to this organism.
Class: Environmental Information Processing > Membrane transport

Genes
  LDL77_04680: TolC family protein [K12340]
  LDL77_06075: TolC family protein [K12340]
  LDL77_12000: TolC family protein [K12340]
  LDL77_08250: TolC family protein [K12340]
  LDL77_14750: TolC family protein [K12340]
  LDL77_19140: type II and III secretion system protein [K02453]
  secDF (LDL77_04180): protein translocase subunit SecDF [K12257]
  secE (LDL77_13425): preprotein translocase subunit SecE [K03073]
  secG (LDL77_06170): preprotein translocase subunit SecG [K03075]
  secY (LDL77_05020): preprotein translocase subunit SecY [K03076]
  yajC (LDL77_03500): preprotein translocase subunit YajC [K03210]
  yidC (LDL77_14315): membrane protein insertase YidC [K03217]
  secA (LDL77_03205): preprotein translocase subunit SecA [K03070; EC 7.4.2.8]
  ftsY (LDL77_13675): signal recognition particle-docking protein FtsY [K03110]
  ffh (LDL77_04890): signal recognition particle protein [K03106; EC 3.6.5.4]
  tatA (LDL77_09035): twin-arginine translocase TatA/TatE family subunit [K03116]
  LDL77_13000: twin-arginine translocase TatA/TatE family subunit [K03116]
  tatC (LDL77_03155): twin-arginine translocase subunit TatC [K03118]
